# Ribosome - Brucella pseudogrignonensis
KEGG pathway ops03010
Organism: Brucella pseudogrignonensis (Prokaryotes > Bacteria > Alphaproteobacteria > Brucella)
Derived from the reference map by orthology, which does not show that the pathway is active here.
Class: Genetic Information Processing > Translation

## Genes
  A8A54_08405: 16S ribosomal RNA [K01977]
  A8A54_09490: 16S ribosomal RNA [K01977]
  A8A54_11955: 16S ribosomal RNA [K01977]
  A8A54_16575: 16S ribosomal RNA [K01977]
  A8A54_19685: 16S ribosomal RNA [K01977]
  A8A54_08390: 23S ribosomal RNA [K01980]
  A8A54_09475: 23S ribosomal RNA [K01980]
  A8A54_11970: 23S ribosomal RNA [K01980]
  A8A54_16560: 23S ribosomal RNA [K01980]
  A8A54_19670: 23S ribosomal RNA [K01980]
  rrf (A8A54_08385): 5S ribosomal RNA [K01985]
  rrf (A8A54_09470): 5S ribosomal RNA [K01985]
  rrf (A8A54_11975): 5S ribosomal RNA [K01985]
  rrf (A8A54_16555): 5S ribosomal RNA [K01985]
  rrf (A8A54_19665): 5S ribosomal RNA [K01985]
  A8A54_18330: 30S ribosomal protein S1 [K02945]
  A8A54_05415: 30S ribosomal protein S2 [K02967]
  A8A54_05745: 30S ribosomal protein S3 [K02982]
  A8A54_03730: 30S ribosomal protein S4 [K02986]
  A8A54_05690: 30S ribosomal protein S5 [K02988]
  A8A54_02085: 30S ribosomal protein S6 [K02990]
  A8A54_05795: 30S ribosomal protein S7 [K02992]
  A8A54_05705: 30S ribosomal protein S8 [K02994]
  A8A54_03485: 30S ribosomal protein S9 [K02996]
  A8A54_05780: 30S ribosomal protein S10 [K02946]
  A8A54_05660: 30S ribosomal protein S11 [K02948]
  A8A54_05800: 30S ribosomal protein S12 [K02950]
  A8A54_05665: 30S ribosomal protein S13 [K02952]
  A8A54_05710: 30S ribosomal protein S14 [K02954]
  A8A54_18100: 30S ribosomal protein S15 [K02956]
  A8A54_09280: 30S ribosomal protein S16 [K02959]
  A8A54_05730: 30S ribosomal protein S17 [K02961]
  A8A54_02080: 30S ribosomal protein S18 [K02963]
  A8A54_05755: 30S ribosomal protein S19 [K02965]
  A8A54_18190: 30S ribosomal protein S20 [K02968]
  A8A54_07965: 30S ribosomal protein S21 [K02970]
  A8A54_05830: 50S ribosomal protein L1 [K02863]
  A8A54_05760: 50S ribosomal protein L2 [K02886]
  A8A54_05775: 50S ribosomal protein L3 [K02906]
  A8A54_05770: 50S ribosomal protein L4 [K02926]
  A8A54_05715: 50S ribosomal protein L5 [K02931]
  A8A54_05700: 50S ribosomal protein L6 [K02933]
  A8A54_02070: 50S ribosomal protein L9 [K02939]
  A8A54_05825: 50S ribosomal protein L10 [K02864]
  A8A54_05835: 50S ribosomal protein L11 [K02867]
  A8A54_05820: 50S ribosomal protein L7/L12 [K02935]
  A8A54_03490: 50S ribosomal protein L13 [K02871]
  A8A54_05725: 50S ribosomal protein L14 [K02874]
  A8A54_05680: 50S ribosomal protein L15 [K02876]
  A8A54_05740: 50S ribosomal protein L16 [K02878]
  A8A54_05650: 50S ribosomal protein L17 [K02879]
  A8A54_05695: 50S ribosomal protein L18 [K02881]
  A8A54_17060: 50S ribosomal protein L19 [K02884]
  A8A54_17820: 50S ribosomal protein L20 [K02887]
  A8A54_09425: 50S ribosomal protein L21 [K02888]
  A8A54_05750: 50S ribosomal protein L22 [K02890]
  A8A54_05765: 50S ribosomal protein L23 [K02892]
  A8A54_05720: 50S ribosomal protein L24 [K02895]
  A8A54_07230: 50S ribosomal protein L25/general stress protein Ctc [K02897]
  A8A54_09420: 50S ribosomal protein L27 [K02899]
  A8A54_17195: 50S ribosomal protein L28 [K02902]
  A8A54_05735: 50S ribosomal protein L29 [K02904]
  A8A54_05685: 50S ribosomal protein L30 [K02907]
  A8A54_08760: 50S ribosomal protein L31 [K02909]
  A8A54_09025: 50S ribosomal protein L32 [K02911]
  A8A54_13035: 50S ribosomal protein L33 [K02913]
  A8A54_08095: 50S ribosomal protein L34 [K02914]
  A8A54_17815: 50S ribosomal protein L35 [K02916]
  A8A54_08915: 50S ribosomal protein L36 [K02919]
